Organism: Lolium perenne
Source: MapMan bin assignment (PLAZA 5.0)

Genes assigned to this bin (1):
- V3.Lp_chr3_0G7018

MapMan bin: Protein translocation > nucleus > nucleocytoplasmic transport > cargo receptor activities > export karyopherin (XPO2)
Identifier: 23.5.1.2.10
Parent bin: Protein translocation > nucleus > nucleocytoplasmic transport > cargo receptor activities
